Coenzyme A biosynthesis in Halococcus thailandensis JCM 13552

Class: Cofactor biosynthesis. Proteins placed by automatic annotation (unreviewed entries).

Sub-pathway: CoA from (R)-pantothenate
Step 3 of 5: phosphopantothenoylcysteine decarboxylase (EC 4.1.1.36); phosphopantothenate--cysteine ligase (CTP) (EC 6.3.2.5). Genes: coaBC (C451_13516, M0N1D2)
  N-[(R)-4-phosphopantothenoyl]-L-cysteine + H(+) = (R)-4'-phosphopantetheine + CO2 [RHEA:16793]
  (R)-4'-phosphopantothenate + L-cysteine + CTP = N-[(R)-4-phosphopantothenoyl]-L-cysteine + CMP + diphosphate + H(+) [RHEA:19397]
Step 4 of 5: pantetheine-phosphate adenylyltransferase (EC 2.7.7.3). Genes: coaD (C451_16865, M0N0I9)
  (R)-4'-phosphopantetheine + ATP + H(+) = 3'-dephospho-CoA + diphosphate [RHEA:19801]

Not placed at a step:
Member: 3-methyl-2-oxobutanoate hydroxymethyltransferase (EC 2.1.2.11). Genes: panB (C451_15733, M0N208)
  (6R)-5,10-methylene-5,6,7,8-tetrahydrofolate + 3-methyl-2-oxobutanoate + H2O = 2-dehydropantoate + (6S)-5,6,7,8-tetrahydrofolate [RHEA:11824]
Member: aspartate 1-decarboxylase (EC 4.1.1.11). Genes: mfnA (C451_07622, M0N851)
  L-aspartate + H(+) = beta-alanine + CO2 [RHEA:19497]
Member: 4-phosphopantoate--beta-alanine ligase (EC 6.3.2.36). Genes: C451_07527 (M0N963)
  (R)-4-phosphopantoate + beta-alanine + ATP = (R)-4'-phosphopantothenate + AMP + diphosphate + H(+) [RHEA:27930]
Member: pantoate kinase (EC 2.7.1.169). Genes: C451_12260 (M0N444), C451_07532 (M0NAI8)
  (R)-pantoate + ATP = (R)-4-phosphopantoate + ADP + H(+) [RHEA:28246]
Member: GTP-dependent dephospho-CoA kinase (EC 2.7.1.237). Genes: C451_08133 (M0N8L3)
  3'-dephospho-CoA + GTP = GDP + CoA + H(+) [RHEA:61156]
Member: 2-dehydropantoate 2-reductase (EC 1.1.1.169). Genes: C451_10800 (M0N5R7)
  (R)-pantoate + NAD(+) = 2-dehydropantoate + NADH + H(+) [RHEA:61292]
  (R)-pantoate + NADP(+) = 2-dehydropantoate + NADPH + H(+) [RHEA:16233]
